A KEGG organism pathway
Organism: Stygiolobus azoricus (Prokaryotes > Archaea > Thermoproteota > Stygiolobus)
Genes are placed on KEGG's reference pathway by orthology. The organism may not use every step.

## Reaction sequence 1
1. L-Aspartate => 4-Phospho-L-aspartate. ATP + L-Aspartate <=> ADP + 4-Phospho-L-aspartate (R00480, EC 2.7.2.4). Catalysed by aspartate kinase: D1868_04520.
2. 4-Phospho-L-aspartate => L-Aspartate 4-semialdehyde. L-Aspartate 4-semialdehyde + Orthophosphate + NADP+ <=> 4-Phospho-L-aspartate + NADPH + H+ (R02291, EC 1.2.1.11). Catalysed by aspartate-semialdehyde dehydrogenase: asd (D1868_04515).
3. L-Aspartate 4-semialdehyde <=> L-Homoserine. L-Homoserine + NAD+ <=> L-Aspartate 4-semialdehyde + NADH + H+ (R01773, EC 1.1.1.3). Catalysed by homoserine dehydrogenase: D1868_05560. Alternatively: L-Homoserine + NADP+ <=> L-Aspartate 4-semialdehyde + NADPH + H+ (R01775, EC 1.1.1.3). Catalysed by homoserine dehydrogenase: D1868_05560.
4. L-Homoserine => O-Phospho-L-homoserine. ATP + L-Homoserine <=> ADP + O-Phospho-L-homoserine (R01771, EC 2.7.1.39). Catalysed by homoserine kinase: D1868_10335.
5. O-Phospho-L-homoserine => L-Threonine. O-Phospho-L-homoserine + H2O <=> L-Threonine + Orthophosphate (R01466, EC 4.2.3.1). Catalysed by threonine synthase: D1868_04525, D1868_10600.

## Reaction sequence 2
1. Glycine + Lipoylprotein <=> [Protein]-S8-aminomethyldihydrolipoyllysine + CO2 (R03425, EC 1.4.4.2). Catalysed by glycine cleavage system P protein (glycine dehydrogenase) subunit 1: D1868_04770; glycine cleavage system P protein (glycine dehydrogenase) subunit 2: D1868_04775.
2. [Protein]-S8-aminomethyldihydrolipoyllysine + Tetrahydrofolate <=> Dihydrolipoylprotein + 5,10-Methylenetetrahydrofolate + Ammonia (R04125, EC 2.1.2.10). Catalysed by glycine cleavage system T protein (aminomethyltransferase): gcvT (D1868_04765).
3. Dihydrolipoylprotein => Lipoylprotein. Dihydrolipoylprotein + NAD+ <=> Lipoylprotein + NADH + H+ (R03815, EC 1.8.1.4). Catalysed by dihydrolipoyl dehydrogenase: D1868_04040, D1868_05395, D1868_09990, D1868_10080.
4. From the substrate of step 2: Glycine + Tetrahydrofolate => Ammonia + 5,10-Methylenetetrahydrofolate. Glycine + Tetrahydrofolate + NAD+ <=> 5,10-Methylenetetrahydrofolate + Ammonia + CO2 + NADH + H+ (R01221, EC 1.4.1.27). Catalysed by glycine cleavage system P protein (glycine dehydrogenase) subunit 1: D1868_04770; glycine cleavage system P protein (glycine dehydrogenase) subunit 2: D1868_04775; dihydrolipoyl dehydrogenase: D1868_04040, D1868_05395, D1868_09990, D1868_10080; glycine cleavage system T protein (aminomethyltransferase): gcvT; glycine cleavage system H protein: gcvH (D1868_04760), gcvH (D1868_09910), D1868_09915.

## Further reactions
* Glycine <=> L-Serine. 5,10-Methylenetetrahydrofolate + Glycine + H2O <=> Tetrahydrofolate + L-Serine (R00945, EC 2.1.2.1). Catalysed by glycine hydroxymethyltransferase: D1868_04875.
* L-Serine => Pyruvate. L-Serine <=> Pyruvate + Ammonia (R00220, EC 4.3.1.19). Catalysed by threonine dehydratase: D1868_01810.
* 3-Phospho-D-glycerate <=> 3-Phosphonooxypyruvate. 3-Phospho-D-glycerate + NAD+ <=> 3-Phosphonooxypyruvate + NADH + H+ (R01513, EC 1.1.1.95). Catalysed by D-3-phosphoglycerate dehydrogenase / 2-oxoglutarate reductase: D1868_04640.
* L-Threonine => 2-Oxobutanoate. L-Threonine <=> 2-Oxobutanoate + Ammonia (R00996, EC 4.3.1.19). Catalysed by threonine dehydratase: D1868_01810.
* L-Serine => L-Tryptophan. L-Serine + Indoleglycerol phosphate <=> L-Tryptophan + D-Glyceraldehyde 3-phosphate + H2O (R02722, EC 4.2.1.20). Catalysed by tryptophan synthase alpha chain: D1868_04570; tryptophan synthase beta chain: D1868_04565.
* D-Glycerate => 2-Phospho-D-glycerate. D-Glycerate + ATP <=> 2-Phospho-D-glycerate + ADP (R08572, EC 2.7.1.165). Catalysed by glycerate 2-kinase: D1868_09770.
* 2-Phospho-D-glycerate <=> 3-Phospho-D-glycerate (R01518, EC 5.4.2.11, 5.4.2.12). Catalysed by 2,3-bisphosphoglycerate-dependent phosphoglycerate mutase: D1868_09360; 2,3-bisphosphoglycerate-independent phosphoglycerate mutase: D1868_02540.

## Compounds on the reference map, across all species
CO2; Ammonia; Pyruvate; Glycine; Glyoxylate; L-Aspartate; L-Serine; L-Tryptophan; L-Cysteine; Tetrahydrofolate; 2-Oxobutanoate; Choline; 5,10-Methylenetetrahydrofolate; Hydroxypyruvate; L-Threonine; 3-Phospho-D-glycerate; Sarcosine; D-Glycerate; L-Homoserine; Creatine; 5-Aminolevulinate; L-Aspartate 4-semialdehyde; Methylglyoxal; Betaine aldehyde; Guanidinoacetate; 2-Phospho-D-glycerate; Betaine; D-Serine; 1,3-Diaminopropane; O-Phospho-L-serine; N,N-Dimethylglycine; O-Phospho-L-homoserine; [Protein]-S8-aminomethyldihydrolipoyllysine; Aminoacetone; Lipoylprotein; L-Cystathionine; Phosphatidylserine; Dihydrolipoylprotein; 4-Phospho-L-aspartate; (R)-1-Aminopropan-2-ol; 3-Phosphonooxypyruvate; L-2,4-Diaminobutanoate; L-2-Amino-3-oxobutanoic acid; L-Allothreonine; Ectoine; N(gamma)-Acetyldiaminobutyrate; 5-Hydroxyectoine; N(alpha)-Acetyl-L-2,4-diaminobutyrate

Name of this pathway: Glycine, serine and threonine metabolism - Stygiolobus azoricus
KEGG pathway sazo00260
Class: Metabolism > Amino acid metabolism

Serine is derived from 3-phospho-D-glycerate, an intermediate of glycolysis, and glycine is derived from serine. Threonine is an essential amino acid, which animals cannot synthesize. In bacteria and plants, threonine is derived from aspartate.

## Modules complete in this genome
* Threonine biosynthesis, aspartate => homoserine => threonine (M00018)
* Glycine cleavage system (M00621)

## Related pathways
* Glycolysis / Gluconeogenesis; Citrate cycle (TCA cycle); Purine metabolism; Alanine, aspartate and glutamate metabolism; Cysteine and methionine metabolism; Valine, leucine and isoleucine biosynthesis; Lysine biosynthesis; Arginine and proline metabolism; Cyanoamino acid metabolism; Glycerophospholipid metabolism; Pyruvate metabolism; Glyoxylate and dicarboxylate metabolism; Propanoate metabolism; Methane metabolism; Porphyrin metabolism; Sulfur metabolism
